Multi-process regulation > phosphatidylinositol and inositol phosphate system > degradation > SAC phosphoinositide phosphatase activities > SAC-group-III phosphoinositide phosphatase
Chara braunii, MapMan bin assignment (PLAZA 5.0)

Identifier: 27.5.2.7.3
Parent bin: Multi-process regulation > phosphatidylinositol and inositol phosphate system > degradation > SAC phosphoinositide phosphatase activities

Genes assigned to this bin (1):
- CBR_g55037
